# Phytohormone action > jasmonic acid > perception and signal transduction > receptor complex

Organism: Punica granatum
Source: MapMan bin assignment (PLAZA 5.0)

Phytohormone action > jasmonic acid > perception and signal transduction > receptor complex > component COI (2):
- PGR044G1911
- PGR142G3681

Phytohormone action > jasmonic acid > perception and signal transduction > receptor complex > component JAZ (2):
PGR044G1306, PGR142G0888

Identifier: 11.7.2.1
Parent bin: Phytohormone action > jasmonic acid > perception and signal transduction
Child terms with annotated genes: Phytohormone action > jasmonic acid > perception and signal transduction > receptor complex > component COI (2); Phytohormone action > jasmonic acid > perception and signal transduction > receptor complex > component JAZ (2)
